Glycolysis in Natrononativus amylolyticus CGA73

Genome GCF_024362525.1 (Euryarchaeota); 9 of 18 orthologous groups present.

- Pgi, Glucose-6-phosphate isomerase (COG0166; EC 5.3.1.9): NMQ11_RS06060 (WP_255170514.1, 431 aa)
  alpha-D-glucose 6-phosphate = beta-D-fructose 6-phosphate
- RbsK, 6-phosphofructokinase, ribokinase family (COG0524; EC 2.7.1.11): NMQ11_RS04480 (WP_255170205.1, 235 aa), NMQ11_RS05255 (WP_255170357.1, 293 aa), NMQ11_RS08000 (WP_255166975.1, 319 aa), NMQ11_RS13200 (WP_255168912.1, 317 aa)
  beta-D-fructose 6-phosphate + ATP = beta-D-fructose 1,6-bisphosphate + ADP + H(+)
- FbaB, Fructose bisphosphate aldolase, class IA (COG1830; EC 4.1.2.13): NMQ11_RS02885 (WP_255169886.1, 261 aa), NMQ11_RS04410 (WP_255170191.1, 264 aa), NMQ11_RS19110 (WP_255171718.1, 264 aa), NMQ11_RS19190 (WP_255171730.1, 263 aa)
  beta-D-fructose 1,6-bisphosphate = D-glyceraldehyde 3-phosphate + dihydroxyacetone phosphate
- TpiA, Triosephosphate isomerase (COG0149; EC 5.3.1.1): NMQ11_RS03165 (WP_255169945.1, 214 aa)
  D-glyceraldehyde 3-phosphate = dihydroxyacetone phosphate
- GapA, Glyceraldehyde-3-phosphate dehydrogenase (COG0057; EC 1.2.1.12): NMQ11_RS13440 (WP_255168962.1, 337 aa)
  D-glyceraldehyde 3-phosphate + phosphate + NAD(+) = (2R)-3-phospho-glyceroyl phosphate + NADH + H(+)
- Pgk, 3-phosphoglycerate kinase (COG0126; EC 2.7.2.3): NMQ11_RS08805 (WP_255167285.1, 407 aa)
  (2R)-3-phosphoglycerate + ATP = (2R)-3-phospho-glyceroyl phosphate + ADP
- GpmI, Phosphoglycerate mutase, BPG-independent (COG0696; EC 5.4.2.12): NMQ11_RS05625 (WP_255170429.1, 549 aa)
  (2R)-2-phosphoglycerate = (2R)-3-phosphoglycerate
- Eno, Enolase (COG0148; EC 4.2.1.11): NMQ11_RS09300 (WP_255167452.1, 401 aa)
  (2R)-2-phosphoglycerate = phosphoenolpyruvate + H2O
- PykF, Pyruvate kinase (COG0469; EC 2.7.1.40): NMQ11_RS02205 (WP_255169756.1, 583 aa)
  pyruvate + ATP = phosphoenolpyruvate + ADP + H(+)
Not found in this genome: Glk (COG0837), Hxk (COG5026), OxdD (COG2140), PfkA (COG0205), Pfk2 (COG4809), Fba (COG0191), Fba1 (COG3588), GpmA (COG0588), ApgM (COG3635)
